EMBL GEMs Streptomyces leeuwenhoekii C34 DSM 42122 NRRL B 24963: genome-scale metabolic model of Streptomyces leeuwenhoekii C34 DSM 42122 NRRL B 24963
Built automatically with CarveMe from the RefSeq genome (Machado et al. 2018, PMID 30192979).

The model has 1872 reactions, 1286 metabolites and 1071 genes. Metabolites by compartment: cytosol 851, periplasm 220, extracellular space 215.
The model file names no subsystems; reactions are grouped by the subsystem or pathway that their identifiers have in BiGG, VMH, KEGG or MetaCyc, so a group may be only a fragment of its pathway.

Subsystems (reactions, genes):
- Exchange and demand reactions: 216, 0
- Transport, Inner Membrane: 158, 96
- Cell Envelope Biosynthesis: 122, 62
- Cofactor and Prosthetic Group Biosynthesis: 121, 122
- Nucleotide Salvage Pathway: 103, 61
- Glycerophospholipid metabolism: 102, 23
- Transport: 101, 94
- Transport, Outer Membrane Porin: 98, 2
- Alternate Carbon Metabolism: 93, 113
- Membrane Lipid Metabolism: 51, 36
- Arginine and proline metabolism: 42, 53
- Transport, extracellular: 40, 31
- Inorganic Ion Transport and Metabolism: 31, 19
- Purine and Pyrimidine Biosynthesis: 22, 25
- Reactions with no subsystem: 22, 15
- Methionine Metabolism: 21, 19
- Valine, leucine, and isoleucine metabolism: 20, 21
- Murein Recycling: 20, 13
- Glycolysis / Gluconeogenesis: 20, 34
- Tyrosine, Tryptophan, and Phenylalanine Metabolism: 20, 31
- Oxidative Phosphorylation: 19, 29
- Carbohydrates and related molecules: 18, 12
- Transport, Outer Membrane: 17, 2
- Histidine metabolism: 17, 22
- Threonine and Lysine Metabolism: 13, 18
- Pyruvate metabolism: 12, 12
- Citric Acid Cycle: 12, 19
- Amino acids and related molecules: 12, 9
- Fatty Acid Metabolism: 12, 8
- Folate Metabolism: 12, 13
- Aromatic Compounds Degradation, B Ketoadipate pathway: 10, 10
- Vitamins and Cofactor Biosynthesis: 10, 10
- Glycine and Serine Metabolism: 10, 15
- Pentose phosphate pathway: 10, 13
- Murein Biosynthesis: 10, 6
- Membrane Metabolism: 9, 5
- Central Metabolism: 9, 14
- Cysteine Metabolism: 8, 15
- Anaplerotic Reactions: 8, 8
- Alanine and Aspartate Metabolism: 7, 14
- Nitrogen metabolism: 7, 7
- Aromatic Compound degradation: 7, 3
- Phosphate and sulfur: 7, 1
- Tyrosine metabolism: 6, 6
- Lipids: 6, 7
- Sulfur metabolism: 6, 3
- Lysine metabolism: 6, 7
- Xylan Metabolism: 6, 3
- Nucleotides and nucleic acids: 5, 1
- Polyprenyl Metabolism: 5, 2
- Valine, leucine and isoleucine degradation: 5, 3
- Glutamate metabolism: 5, 7
- Glucan Metabolism: 5, 4
- TCA cycle: 4, 3
- Redox Metabolism: 4, 6
- Methylglyoxal Metabolism: 4, 5
- 4 hydroxyphenylacetate catabolism: 4, 3
- Membrane bioenergetics: 4, 7
- Pyrimidine metabolism: 4, 3
- Fatty acid synthesis: 4, 2
- Fructose and mannose metabolism: 4, 6
- Galactose metabolism: 4, 3
- Glyoxylate Metabolism: 4, 4
- Glycine, serine, alanine, and threonine metabolism: 4, 5
- Butanoate metabolism: 3, 5
- Fatty Acid Degradation: 3, 6
- Propanoate metabolism: 3, 8
- Nucleotide Metabolism: 3, 3
- Glycerolipid metabolism: 3, 6
- Starch and sucrose metabolism: 3, 4
- Fatty acid activation: 3, 4
- Putative Transporters: 3, 2
- Mannan Metabolism: 3, 1
- Nucleotides: 2, 3
- Purine synthesis: 2, 1
- Coenzymes and prosthetic groups: 2, 2
- Amino Acid Metabolism: 2, 4
- Purine metabolism: 2, 2
- Glycine, serine and threonine metabolism: 2, 2
- Aromatic Compounds Degradation, Toluene Pathway: 2, 2
- Other Amino Acid Metabolism: 2, 3
- Secondary transporters: 2, 0
- Riboflavin metabolism: 2, 1
- Glyoxylate and dicarboxylate metabolism: 2, 3
- Channel-type facilitator: 2, 2
- Laminarine Metabolism: 2, 3
- Sugar Metabolism: 2, 2
- Biomass and maintenance functions: 2, 4
- Gluconeogenesis: 2, 3
- Cofactor Metabolism: 2, 1
- Benzoate degradation: 1, 1
- Aminosugars metabolism: 1, 1
- IMP Biosynthesis: 1, 3
- Ubiquinone Biosynthesis: 1, 1
- Urea cycle/amino group metabolism: 1, 1
- Folate biosynthesis: 1, 0
- UTP/CTP de novo Synthesis: 1, 1
- Phenylacetyl-CoA pathway: 1, 3
- Cellulose Metabolism: 1, 1
- Methane metabolism: 1, 2
- Wood Ljungadhl Pathway: 1, 1
- Respiratory chain: 1, 2
- One carbon pool by folate: 1, 1
- Glutathione metabolism: 1, 1
- Terpenoid backbone biosynthesis: 1, 1
- Fatty acid elongation: 1, 2
- Inositol phosphate metabolism: 1, 3
- 1 2 Propanediol Catabolism: 1, 1
- Inositol Metabolism: 1, 1
- NAD Metabolism: 1, 2
- Nicotinate and nicotinamide metabolism: 1, 1
- Other: 1, 0
- Nitrite metabolism: 1, 1
- Aromatic Acid Breakdown: 1, 1
- Phenylalanine metabolism: 1, 5
- Respiration: 1, 1
- CoA Biosynthesis: 1, 1
- Vitamin B6 metabolism: 1, 1
- Pyridoxine Metabolism: 1, 1
- Alternate Carbon source: 1, 0
- Alanine, aspartate and glutamate metabolism: 1, 1
- Cofactor and Prosthetic Group Metabolism: 1, 4
- Tryptophan metabolism: 1, 4

Biomass reaction Biomass reaction: 0.000215957 10-Formyltetrahydrofolate + 0.497466 L-Alanine + 0.000215957 S-Adenosyl-L-methionine + 0.286451 L-Arginine + 0.233442 L-Asparagine + 0.233442 L-Aspartate + 52.4155 ATP + 0.00504062 Calcium + 0.00504062 Chloride + 0.000557809 Coenzyme A + 9.68419e-05 Co2+ + 0.129292 CTP + 0.000686609 Cu2+ + 0.0886878 L-Cysteine + 0.0253397 DATP + 0.0261638 DCTP + 0.0261638 DGTP + 0.0253397 DTTP + 0.000215957 Flavin adenine dinucleotide oxidized + 0.00650293 Fe2+ + 0.00756142 Fe3+ + 0.254849 L-Glutamine + 0.254849 L-Glutamate + 0.59329 Glycine + 0.208303 GTP + 47.0666 H2O + 0.0917461 L-Histidine + 0.281354 L-Isoleucine + 0.189029 Potassium + 0.436303 L-Leucine + 0.332324 L-Lysine + 0.148832 L-Methionine + 0.00840103 Magnesium + 0.000215957 5,10-Methylenetetrahydrofolate + 0.000669178 Mn2+ + 9.68419e-05 Menaquinol 8 + 0.00177318 Nicotinamide adenine dinucleotide + 0.000432883 Nicotinamide adenine dinucleotide phosphate + 0.179414 L-Phenylalanine + 0.214074 L-Proline + 0.000215957 Pyridoxal 5'-phosphate + 0.000215957 Riboflavin + 0.208977 L-Serine + 0.004201 Sulfate + 0.000215957 5,6,7,8-Tetrahydrofolate + 0.000215957 Thiamine diphosphate + 0.245675 L-Threonine + 0.0550478 L-Tryptophan + 0.133541 L-Tyrosine + 0.0968419 Undecaprenyl-diphospho-N-acetylmuramoyl-(N-acetylglucosamine)-L-ala-D-glu-meso-2,6-diaminopimeloyl-D-ala-D-ala + 0.139553 UTP + 0.409798 L-Valine + 0.000330231 Zinc => 52.2462 ADP + 52.2462 H+ + 52.242 Phosphate + 0.749462 Diphosphate